Pathway: Lysine degradation - Bradyrhizobium symbiodeficiens
KEGG pathway bsym00310
Organism: Bradyrhizobium symbiodeficiens (Prokaryotes > Bacteria > Alphaproteobacteria > Bradyrhizobium)
The steps and any description are KEGG's general ones. This genome's genes are matched to them by orthology.
Class: Metabolism > Amino acid metabolism

## Reactions
* 5-Oxopentanoate <=> Glutarate. 5-Oxopentanoate + NAD+ + H2O <=> Glutarate + NADH + H+ (R02401, EC 1.2.1.20). Catalysed by succinate-semialdehyde dehydrogenase / glutarate-semialdehyde dehydrogenase: CIT39_30425.
* Glutaryl-CoA => Crotonoyl-CoA. Glutaryl-CoA + Electron-transferring flavoprotein <=> Crotonoyl-CoA + Reduced electron-transferring flavoprotein + CO2 (R02488, EC 1.3.8.6). Catalysed by glutaryl-CoA dehydrogenase: CIT39_06905.
* Crotonoyl-CoA => (S)-3-Hydroxybutanoyl-CoA. (S)-3-Hydroxybutanoyl-CoA <=> Crotonoyl-CoA + H2O (R03026, EC 4.2.1.17). Catalysed by enoyl-CoA hydratase: CIT39_08790; 3-hydroxyacyl-CoA dehydrogenase / enoyl-CoA hydratase / 3-hydroxybutyryl-CoA epimerase: CIT39_05400, CIT39_00655.
* (S)-3-Hydroxybutanoyl-CoA <=> Acetoacetyl-CoA. (S)-3-Hydroxybutanoyl-CoA + NAD+ <=> Acetoacetyl-CoA + NADH + H+ (R01975, EC 1.1.1.35). Catalysed by 3-hydroxyacyl-CoA dehydrogenase / enoyl-CoA hydratase / 3-hydroxybutyryl-CoA epimerase: CIT39_05400, CIT39_00655.
* Acetoacetyl-CoA => Acetyl-CoA. 2 Acetyl-CoA <=> CoA + Acetoacetyl-CoA (R00238, EC 2.3.1.9). Catalysed by acetyl-CoA C-acetyltransferase: CIT39_22030, CIT39_33035, CIT39_18045, CIT39_02855, CIT39_11600, CIT39_11705, CIT39_08265, CIT39_05395, CIT39_27055, CIT39_01375, CIT39_00650.
* D-Lysine <=> 6-Amino-2-oxohexanoate (R13034). Catalysed by D-lysine oxidase: CIT39_13285.
* [Dihydrolipoyllysine-residue succinyltransferase] S-glutaryldihydrolipoyllysine => Glutaryl-CoA. Glutaryl-CoA + Enzyme N6-(dihydrolipoyl)lysine <=> CoA + [Dihydrolipoyllysine-residue succinyltransferase] S-glutaryldihydrolipoyllysine (R02571, EC 2.3.1.61). Catalysed by 2-oxoglutarate dehydrogenase E2 component (dihydrolipoamide succinyltransferase): odhB (CIT39_32220).
* Enzyme N6-(dihydrolipoyl)lysine => Enzyme N6-(lipoyl)lysine. Enzyme N6-(dihydrolipoyl)lysine + NAD+ <=> Enzyme N6-(lipoyl)lysine + NADH + H+ (R07618, EC 1.8.1.4). Catalysed by dihydrolipoyl dehydrogenase: lpdA (CIT39_15705), lpdA (CIT39_32230).
* L-Lysine <=> (3S)-3,6-Diaminohexanoate (R00461, EC 5.4.3.2). Catalysed by lysine 2,3-aminomutase: CIT39_13695.
* D-Lysine <=> 6-Amino-2-oxohexanoate. D-Lysine + 2-Oxo acid <=> 6-Amino-2-oxohexanoate + D-Amino acid (R02851, EC 2.6.1.21). Catalysed by D-alanine transaminase: CIT39_01900.
* 4-Trimethylammoniobutanal => 4-Trimethylammoniobutanoate. 4-Trimethylammoniobutanal + NAD+ + H2O <=> 4-Trimethylammoniobutanoate + NADH + H+ (R03283, EC 1.2.1.3). Catalysed by aldehyde dehydrogenase (NAD+): CIT39_07740, CIT39_01850.
